A KEGG organism pathway
Organism: Ammonifex degensii (Prokaryotes > Bacteria > Clostridia > Ammonifex)
Derived from the reference map by orthology, which does not show that the pathway is active here.

Reaction sequence 1:
(1) L-Serine => O-Acetyl-L-serine. L-Serine + Acetyl-CoA <=> O-Acetyl-L-serine + CoA (R00586, EC 2.3.1.30). Catalysed by serine O-acetyltransferase: Adeg_0402.
(2) O-Acetyl-L-serine + Hydrogen sulfide => L-Cysteine. O-Acetyl-L-serine + Hydrogen sulfide <=> L-Cysteine + Acetate (R00897, EC 2.5.1.47). Catalysed by cysteine synthase: Adeg_0162.

Reaction sequence 2:
(1) Sulfate <=> Adenylyl sulfate. ATP + Sulfate <=> Diphosphate + Adenylyl sulfate (R00529, EC 2.7.7.4). Catalysed by sulfate adenylyltransferase: Adeg_1712.
(2) Adenylyl sulfate <=> Sulfite. AMP + Sulfite + FAD <=> Adenylyl sulfate + FADH2 (R08553, EC 1.8.99.2). Catalysed by adenylylsulfate reductase, subunit A: Adeg_0924, Adeg_1080; adenylylsulfate reductase, subunit B: Adeg_0925, Adeg_1081.
(3) Sulfite <=> Protein-trisulfide. Protein-trisulfide + NAD+ + 3 H2O <=> Protein dithiol + Sulfite + NADH + H+ (R00861, EC 1.8.1.22). Catalysed by dissimilatory sulfite reductase alpha subunit: Adeg_2094; dissimilatory sulfite reductase beta subunit: Adeg_2093.
(4) Protein-trisulfide <=> Hydrogen sulfide. Hydrogen sulfide + Protein dithiol + 2 p-Benzoquinone <=> Protein-trisulfide + 2 Hydroquinone (R13227, EC 1.8.5.10). Catalysed by [DsrC]-trisulfide reductase subunit M: Adeg_0033; [DsrC]-trisulfide reductase subunit K: Adeg_0034.

Further reactions:
  3'-Phosphoadenylyl sulfate => Adenylyl sulfate. 3'-Phosphoadenylyl sulfate + H2O <=> Adenylyl sulfate + Orthophosphate (R00508, EC 3.1.3.7). Catalysed by bifunctional oligoribonuclease and PAP phosphatase NrnA: Adeg_1660.
  Trithionate + HO- + NAD+ + 2 H2O <=> 3 HSO3- + NADH + H+ (R00295, EC 1.8.1.22). Catalysed by dissimilatory sulfite reductase alpha subunit: Adeg_2094; dissimilatory sulfite reductase beta subunit: Adeg_2093.

The pathway described above: Sulfur metabolism - Ammonifex degensii
KEGG pathway adg00920
Class: Metabolism > Energy metabolism

Modules complete in this genome:
  Cysteine biosynthesis, serine => cysteine (M00021)
